L-phenylalanine degradation in Shinella kummerowiae

Class: Amino-acid degradation. Proteins placed by automatic annotation (unreviewed entries).

Sub-pathway: acetoacetate and fumarate from L-phenylalanine
Step 4 of 6: homogentisate 1,2-dioxygenase (EC 1.13.11.5). Genes: hmgA (GR138_23995, A0A6N8SIG0)
  homogentisate + O2 = 4-maleylacetoacetate + H(+) [RHEA:15449]
